Organism: Avicennia marina
Source: MapMan bin assignment (PLAZA 5.0)

Genes assigned to this bin (1):
- MSTRG.16592

MapMan bin: Photosynthesis > photophosphorylation > photosystem II > assembly > psbA-translation activator (HCF173)
Identifier: 1.1.1.3.19
Parent bin: Photosynthesis > photophosphorylation > photosystem II > assembly
